Cholesterol biosynthesis in Salvator merianae

Class: Steroid biosynthesis. Proteins placed by automatic annotation (unreviewed entries).

Member: Delta(14)-sterol reductase (EC 1.3.1.70). Genes: ENSSMRG00000000922.1 (A0A8D0AZ69)
  4,4-dimethyl-5alpha-cholesta-8,24-dien-3beta-ol + NADP(+) = 4,4-dimethyl-5alpha-cholesta-8,14,24-trien-3beta-ol + NADPH + H(+) [RHEA:18561]
  5alpha-cholest-8,14-dien-3beta-ol + NADPH + H(+) = 5alpha-cholest-8-en-3beta-ol + NADP(+) [RHEA:46456]
  4,4-dimethyl-8,14-cholestadien-3beta-ol + NADPH + H(+) = 4,4-dimethyl-5alpha-cholest-8-en-3beta-ol + NADP(+) [RHEA:46812]
Member: diphosphomevalonate decarboxylase (EC 4.1.1.33). Genes: ENSSMRG00000006817.1 (A0A8D0DJD9)
  (R)-5-diphosphomevalonate + ATP = isopentenyl diphosphate + ADP + CO2 + phosphate [RHEA:23732]
Member: 7-dehydrocholesterol reductase (EC 1.3.1.21). Genes: ENSSMRG00000003977.1 (A0A8D0DKP4)
  cholesterol + NADP(+) = 7-dehydrocholesterol + NADPH + H(+) [RHEA:23984]
  7-dehydrodesmosterol + NADPH + H(+) = desmosterol + NADP(+) [RHEA:46740]
Member: Delta(14)-sterol reductase (EC 1.3.1.70). Genes: ENSSMRG00000010607.1 (A0A8D0BV36)
  4,4-dimethyl-8,14-cholestadien-3beta-ol + NADPH + H(+) = 4,4-dimethyl-5alpha-cholest-8-en-3beta-ol + NADP(+) [RHEA:46812]
  4,4-dimethyl-5alpha-cholesta-8,24-dien-3beta-ol + NADP(+) = 4,4-dimethyl-5alpha-cholesta-8,14,24-trien-3beta-ol + NADPH + H(+) [RHEA:18561]
  5alpha-cholest-8,14-dien-3beta-ol + NADPH + H(+) = 5alpha-cholest-8-en-3beta-ol + NADP(+) [RHEA:46456]
